Type III secretion system in Pseudohongiella spirulinae KCTC 32221

Genome GCF_001444425.1 (Gammaproteobacteria); 5 of 37 orthologous groups present.

- FlgN, Flagellar biosynthesis/type III secretory pathway chaperone FlgN (COG3418): PS2015_RS10120 (WP_058022131.1, 158 aa)
- MltE, Lytic murein transglycosylase or regulatory protein (may contain LysM/invasin domain), includes type III secretion system proteins IagB/IpgF/YsaH (COG0741): PS2015_RS01370 (WP_058020482.1, 661 aa), PS2015_RS05100 (WP_058021210.1, 684 aa)
- SctL, Flagellar biosynthesis/Type III secretion system stator protein FliH/YscL/OrgB/HrpE, SctL family (COG1317): PS2015_RS08420 (WP_058021782.1, 331 aa)
- SctN, Flagellar biosynthesis/Type III secretion system ATPase FliI/YscN/InvC/EscN, SctN family (COG1157): PS2015_RS08415 (WP_082628049.1, 488 aa)
- SctQ, Flagellar biosynthesis/Type III secretion system protein FliN/YscQ/SpaO/HrcQ, SctQ family (COG1886): PS2015_RS08390 (WP_058021777.1, 128 aa)
Not found in this genome: LcrH (COG6021), LcrQ (COG6030), SctA (COG6009), SctB (COG6010), SctD (COG6011), SctE (COG5613), SctF (COG6012), SctG (COG3126), SctI (COG6013), SctJ (COG4669), SctK (COG6014), SctO (COG6015), SctP (COG6016), SctR (COG4790), SctS (COG4794), SctT (COG4791), SctU (COG4792), SctV (COG4789), SctW (COG6017), SycN (COG6023), TyeA (COG6024), YlqH (COG2257), YopE (COG6025), YopH (COG5599), YopM (COG4886), YopP (COG6026), YopR (COG6028), YopT (COG6029), YscB (COG6020), YscE (COG6019), YscG (COG6018), YscX (COG6022)
